# Glycolysis (SMP0502928)

Organism: Morganella morganii subsp. morganii KT
Category: Metabolite Pathway / Metabolic
Propagated by homology from SMP0290558

## Compounds and other labels in the diagram
1,3-bisphosphoglycerate; 2-Phosphoglyceric acid; 3-Phosphoglyceric acid; Acetyl-CoA; D-Glucose; D-Glyceraldehyde 3-phosphate; Dihydroxyacetone phosphate; Fructose 1,6-bisphosphate; Fructose 6-phosphate; NAD; NADH; Phosphoenol pyruvate; Protein; Pyruvate; Pyruvic acid

## Description
Glycolysis is a metabolic pathway consisting of ten reactions that convert glucose to pyruvate, releasing energy to form ATP and NADH. It occurs in two phases: the chemical priming phase and the energy-yielding phase. In the priming phase, D-glucose, which can be imported or derived from galactose metabolism, is phosphorylated to glucose-6-phosphate by a hexokinase-like enzyme, using ATP. This is then converted to fructose-6-phosphate, which is further phosphorylated to fructose-1,6-bisphosphate by 6-phosphofructokinase, also using ATP. Aldolase then splits fructose-1,6-bisphosphate into dihydroxyacetone phosphate and glyceraldehyde-3-phosphate, which can interconvert via triosephosphate isomerase. In the energy-yielding phase, glyceraldehyde-3-phosphate is converted to 1,3-bisphosphoglycerate by glyceraldehyde-3-phosphate dehydrogenase, producing NADH in the process. ATP is generated when 1,3-bisphosphoglycerate is converted to 3-phosphoglycerate. Further steps involve the conversion of 3-phosphoglycerate to 2-phosphoglycerate by phosphoglycerate mutase, followed by conversion to phosphoenolpyruvate by enolase. Finally, pyruvate kinase converts phosphoenolpyruvate to pyruvate, producing ATP in the process. Pyruvate then participates in further metabolic pathways, including pyruvate metabolism, tyrosine metabolism, and the synthesis of pantothenate and CoA.